A KEGG organism pathway
Organism: Chromobacterium vaccinii (Prokaryotes > Bacteria > Betaproteobacteria > Chromobacterium)
Projected from a reference pathway through KEGG orthologs, so not all of it need apply to this organism.
Only part of this genome's gene assignments is listed here.

## Reaction sequence 1 (genes listed for only part of it)
(1) Acetyl-CoA <=> Acetoacetyl-CoA. 2 Acetyl-CoA <=> CoA + Acetoacetyl-CoA (R00238, EC 2.3.1.9). Catalysed by acetyl-CoA C-acetyltransferase: BKX93_00680, BKX93_04435.
(2) Acetoacetyl-CoA + Acetyl-CoA => (S)-3-Hydroxy-3-methylglutaryl-CoA. Reaction R01978.
(3) (S)-3-Hydroxy-3-methylglutaryl-CoA => Acetoacetate + Acetyl-CoA. (S)-3-Hydroxy-3-methylglutaryl-CoA <=> Acetyl-CoA + Acetoacetate (R01360, EC 4.1.3.4). Catalysed by hydroxymethylglutaryl-CoA lyase: BKX93_21990.
(4) Acetoacetate <=> (R)-3-Hydroxybutanoate. (R)-3-Hydroxybutanoate + NAD+ <=> Acetoacetate + NADH + H+ (R01361, EC 1.1.1.30). Catalysed by 3-hydroxybutyrate dehydrogenase: BKX93_11840.
(5) From the product of step 3: Acetoacetate => Acetone. Acetoacetate <=> Acetone + CO2 (R01366, EC 4.1.1.4). Catalysed by acetoacetate decarboxylase: BKX93_08355.

## Reaction sequence 2 (genes listed for only part of it)
(1) L-Glutamate => 4-Aminobutanoate. Reaction R00261.
(2) 4-Aminobutanoate <=> Succinate semialdehyde. 4-Aminobutanoate + 2-Oxoglutarate <=> Succinate semialdehyde + L-Glutamate (R01648, EC 2.6.1.19). Catalysed by 4-aminobutyrate aminotransferase: BKX93_10390.
(3) Succinate semialdehyde => Succinate. Succinate semialdehyde + NAD+ + H2O <=> Succinate + NADH + H+ (R00713, EC 1.2.1.16, 1.2.1.24). Catalysed by succinate-semialdehyde dehydrogenase / glutarate-semialdehyde dehydrogenase: gabD (BKX93_10395); succinate-semialdehyde dehydrogenase: BKX93_17025. Alternatively: Succinate semialdehyde + NADP+ + H2O <=> Succinate + NADPH + H+ (R00714, EC 1.2.1.16, 1.2.1.79). Catalysed by succinate-semialdehyde dehydrogenase / glutarate-semialdehyde dehydrogenase: gabD; succinate-semialdehyde dehydrogenase: BKX93_17025.

## Further reactions
  Acetoacetate => Acetoacetyl-CoA. ATP + Acetoacetate + CoA <=> AMP + Diphosphate + Acetoacetyl-CoA (R01357, EC 6.2.1.16). Catalysed by acetoacetyl-CoA synthetase: BKX93_21985.
  Propan-2-ol <=> Acetone. Propan-2-ol + NAD+ <=> Acetone + NADH + H+ (R10703, EC 1.1.1.-). Catalysed by alcohol dehydrogenase: BKX93_17595.
  Succinate <=> Fumarate. Quinone + Succinate <=> Hydroquinone + Fumarate (R02164, EC 1.3.5.1). Catalysed by succinate dehydrogenase flavoprotein subunit: BKX93_18400; succinate dehydrogenase iron-sulfur subunit: BKX93_18405; succinate dehydrogenase membrane anchor subunit: BKX93_18395; succinate dehydrogenase flavoprotein subunit: BKX93_07580; succinate dehydrogenase iron-sulfur subunit: BKX93_07575; succinate dehydrogenase subunit C: BKX93_07570.
  Pyruvate => Acetyl-CoA. Acetyl-CoA + Formate <=> CoA + Pyruvate (R00212, EC 2.3.1.54). Catalysed by formate C-acetyltransferase: BKX93_20080.
  Pyruvate => (S)-2-Acetolactate. (S)-2-Acetolactate + CO2 <=> 2 Pyruvate (R00226, EC 2.2.1.6). Catalysed by acetolactate synthase I/II/III large subunit: BKX93_10195, BKX93_12410; acetolactate synthase I/III small subunit: BKX93_12405.
  (R)-Acetoin <=> (R,R)-Butane-2,3-diol. (R,R)-Butane-2,3-diol + NAD+ <=> (R)-Acetoin + NADH + H+ (R02946, EC 1.1.1.4). Catalysed by alcohol / (R,R)-butanediol / aldehyde dehydrogenase: BKX93_00495.
  Butanal => Butanoyl-CoA. Butanal + CoA + NAD+ <=> Butanoyl-CoA + NADH + H+ (R01172, EC 1.2.1.10). Catalysed by acetaldehyde dehydrogenase / alcohol dehydrogenase: BKX93_18790.
  Crotonoyl-CoA <=> (S)-3-Hydroxybutanoyl-CoA. (S)-3-Hydroxybutanoyl-CoA <=> Crotonoyl-CoA + H2O (R03026, EC 4.2.1.150). Catalysed by short-chain-enoyl-CoA hydratase: BKX93_20920.
  (S)-3-Hydroxybutanoyl-CoA <=> Acetoacetyl-CoA. (S)-3-Hydroxybutanoyl-CoA + NAD+ <=> Acetoacetyl-CoA + NADH + H+ (R01975, EC 1.1.1.35). Catalysed by 3-hydroxyacyl-CoA dehydrogenase: BKX93_04140.
  (S)-3-Hydroxybutanoyl-CoA <=> Acetoacetyl-CoA. (S)-3-Hydroxybutanoyl-CoA + NADP+ <=> Acetoacetyl-CoA + NADPH + H+ (R01976, EC 1.1.1.157). Catalysed by 3-hydroxybutyryl-CoA dehydrogenase: BKX93_00670.
  (R)-3-Hydroxybutanoyl-CoA <=> Acetoacetyl-CoA. (R)-3-Hydroxybutanoyl-CoA + NADP+ <=> Acetoacetyl-CoA + NADPH + H+ (R01977, EC 1.1.1.36). Catalysed by acetoacetyl-CoA reductase: BKX93_02380.
  (R)-3-Hydroxybutanoyl-CoA <=> Crotonoyl-CoA. (R)-3-Hydroxybutanoyl-CoA <=> Crotonoyl-CoA + H2O (R03027, EC 4.2.1.55). Catalysed by 3-hydroxybutyryl-CoA dehydratase: BKX93_09920.
  (R)-3-Hydroxybutanoyl-CoA <=> Poly-beta-hydroxybutyrate. n (R)-3-Hydroxybutanoyl-CoA <=> Poly-beta-hydroxybutyrate + n CoA (R04254, EC 2.3.1.304). Catalysed by poly[(R)-3-hydroxyalkanoate] polymerase subunit PhaC: BKX93_04430.

Name of this pathway: Butanoate metabolism - Chromobacterium vaccinii
KEGG pathway cvc00650
Class: Metabolism > Carbohydrate metabolism
